Cysteine Metabolism in Hymenobacter aerophilus DSM 13606
Subsystem of EMBL GEMs Hymenobacter aerophilus DSM 13606, a genome-scale metabolic model of Hymenobacter aerophilus DSM 13606. It holds 13 reactions and 15 genes.
The model file names no subsystems; reactions are grouped by the subsystem or pathway that their identifiers have in BiGG, VMH, KEGG or MetaCyc, so a group may be only a fragment of its pathway.

1. Alanyl aminopeptidase (cys-gly) (AMPTASECG), EC 3.4.13.18
   Cys-Gly + H2O -> L-Cysteine + Glycine  (cytosol)
   Genes: WP_019946189.1 or WP_019948110.1 or WP_019948351.1 or WP_019948523.1

2. Cysteine synthase  Thiosulfate (AHSERL4), EC 2.5.1.47, 2.5.1.49, 4.2.99.8
   O-Acetyl-L-serine + Reduced thioredoxin + Thiosulfate <-> Acetate + L-Cysteine + H+ + Sulfite + Oxidized thioredoxin  (cytosol)
   Genes: WP_019947532.1

3. Cysteine Desulfhydrase (CYSDS), EC 4.4.1.8
   L-Cysteine + H2O -> Hydrogen sulfide + Ammonium + Pyruvate  (cytosol)
   Genes: WP_019947569.1 or WP_019948645.1 or WP_019948797.1

4. Cysteine synthase (CYSS), EC 2.5.1.65
   O-Acetyl-L-serine + Hydrogen sulfide -> Acetate + L-Cysteine + H+  (cytosol)
   Genes: WP_019947480.1 or WP_019947532.1

5. Cysteine desulfurase (CYSDSF)
   L-Cysteine -> L-Alanine + Sulfur  (cytosol)
   Genes: WP_019948351.1

6. Cysteine synthase (CYSS_2), EC 2.5.1.47, 2.5.1.65
   O-Acetyl-L-serine + Hydrogen sulfide -> Acetate + L-Cysteine  (cytosol)
   Genes: WP_019947532.1

7. Sulfate adenyltransferase (SADT2), EC 2.7.7.4
   ATP + GTP + H2O + Sulfate -> Adenosine 5'-phosphosulfate + GDP + Phosphate + Diphosphate  (cytosol)
   Genes: WP_019946188.1

8. Adenylyl-sulfate kinase (ADSK), EC 2.7.1.25
   Adenosine 5'-phosphosulfate + ATP -> ADP + H+ + 3'-Phosphoadenylyl sulfate  (cytosol)
   Genes: WP_019946235.1

9. Phosphoadenylyl-sulfate reductase (thioredoxin) (PAPSR), EC 1.8.4.8
   3'-Phosphoadenylyl sulfate + Reduced thioredoxin -> 2 H+ + Adenosine 3',5'-bisphosphate + Sulfite + Oxidized thioredoxin  (cytosol)
   Genes: WP_019947557.1

10. 3',5'-bisphosphate nucleotidase (BPNT), EC 3.1.3.7
   H2O + Adenosine 3',5'-bisphosphate -> AMP + Phosphate  (cytosol)
   Genes: WP_019949470.1

11. Serine O-acetyltransferase (SERAT), EC 2.3.1.30
   Acetyl-CoA + L-Serine <-> O-Acetyl-L-serine + CoA  (cytosol)
   Genes: WP_019947533.1

12. O-acetyl-L-serine sulfhydrylase (SLCYSS), EC 2.5.1.47
   O-Acetyl-L-serine + Thiosulfate -> Acetate + S-Sulfo-L-cysteine  (cytosol)
   Genes: WP_019947532.1 or WP_019948566.1

13. S-sulfo-L-cysteine sulfite lyase (SCYSSL)
   2 Reduced glutathione + S-Sulfo-L-cysteine -> L-Cysteine + Oxidized glutathione + H+ + Sulfite  (cytosol)